DNA replication in Allochromatium vinosum DSM 180

Class: Genetic information processing. Proteins placed by automatic annotation (unreviewed entries).

Member: ribonucleoside-diphosphate reductase (EC 1.17.4.1). Genes: Alvin_1847 (D3RUB3)
  a 2'-deoxyribonucleoside 5'-diphosphate + [thioredoxin]-disulfide + H2O = a ribonucleoside 5'-diphosphate + [thioredoxin]-dithiol [RHEA:23252]
Other members. Genes: Alvin_1659 (D3RTT2)
